Regulon: Traes_6BL_7C6B17284 targets (part 2 of 3)
Species: Triticum aestivum
Database: PlantRegMap

Genes with the motif in their promoter, continued:
Traes_2AL_CDD947512, Traes_2AL_CDFA23654, Traes_2AL_D19E25366, Traes_2AL_D1A266D6F, Traes_2AL_D2EF0DF59, Traes_2AL_D43E28F00, Traes_2AL_D4F7F82FC, Traes_2AL_D6D188AA7, Traes_2AL_DD87E6192, Traes_2AL_DF369CDC1, Traes_2AL_DF6889ED1, Traes_2AL_E2999071F, Traes_2AL_E2F86AE6F, Traes_2AL_E7BD86A10, Traes_2AL_E89B6495A, Traes_2AL_F23B75BCB, Traes_2AL_F5AB42B4E, Traes_2AL_F64B48E36, Traes_2AL_FE2FD75C6, Traes_2AL_FF9455BDB, Traes_2AS_09B1D51A9, Traes_2AS_0B6508FD5, Traes_2AS_0CCE2137A, Traes_2AS_10D194CC7, Traes_2AS_12B9898A1,
Traes_2AS_12C456936, Traes_2AS_15562C23D, Traes_2AS_15593A369, Traes_2AS_1E76C16FF, Traes_2AS_2028486B1, Traes_2AS_24B3B271E, Traes_2AS_2785FA0B3, Traes_2AS_29CF270C8, Traes_2AS_2B3603918, Traes_2AS_2F998802A, Traes_2AS_36A0A056A, Traes_2AS_37BABCEC4, Traes_2AS_3D0A18D67, Traes_2AS_5B0E06E75, Traes_2AS_5F6AAF666, Traes_2AS_65A89094D, Traes_2AS_6A4547802, Traes_2AS_6C17FE4F0, Traes_2AS_6E59CDE6E, Traes_2AS_786CFD895, Traes_2AS_7A127A218, Traes_2AS_7C34895C01, Traes_2AS_7CA3C0E73, Traes_2AS_7F573BF04, Traes_2AS_7FC5C7383,
Traes_2AS_7FD1610A4, Traes_2AS_838F9275B, Traes_2AS_8770C8C36, Traes_2AS_892049962, Traes_2AS_9175C4AA2, Traes_2AS_934B74CDE, Traes_2AS_A36663CEC, Traes_2AS_A392958FC, Traes_2AS_AB15A2F7B, Traes_2AS_AE82C22DB, Traes_2AS_AF1A01AF5, Traes_2AS_B2636F753, Traes_2AS_B675AE4C9, Traes_2AS_CF07F4EC2, Traes_2AS_D7F13D5C9, Traes_2AS_E06ECD181, Traes_2AS_E163E8981, Traes_2AS_E163E89811, Traes_2AS_E1C66CA12, Traes_2AS_E2A0A6F1B, Traes_2AS_E5D51C2BB, Traes_2AS_E899EC1A7, Traes_2AS_E9A191C22, Traes_2AS_F55243E0C, Traes_2AS_FA5CACFDD,
Traes_2AS_FF11F6B7A, Traes_2BL_00A5A1BF2, Traes_2BL_06FE94FAD, Traes_2BL_07B53E4D7, Traes_2BL_07C9811CB, Traes_2BL_0AF92756E, Traes_2BL_0F6AACF7B, Traes_2BL_0FEB31E96, Traes_2BL_1528EA10B, Traes_2BL_1741BBB55, Traes_2BL_196CFF5FE, Traes_2BL_1B7BF234B, Traes_2BL_24448B843, Traes_2BL_25D87A733, Traes_2BL_270665D27, Traes_2BL_281306FE9, Traes_2BL_2A038CE73, Traes_2BL_2C28188FF, Traes_2BL_2E74E325A, Traes_2BL_2F57438F2, Traes_2BL_304012B04, Traes_2BL_3339784CA1, Traes_2BL_34819D129, Traes_2BL_38EEB8C0B, Traes_2BL_397B83FB6,
Traes_2BL_39CC15A11, Traes_2BL_41D5B80E8, Traes_2BL_432C191B71, Traes_2BL_43C7643F7, Traes_2BL_4B3D20D70, Traes_2BL_4C44CEB25, Traes_2BL_50193E267, Traes_2BL_519556D5C, Traes_2BL_53D505B88, Traes_2BL_53D505B881, Traes_2BL_5961E6C441, Traes_2BL_59745D5FF, Traes_2BL_5BBCBA531, Traes_2BL_5E6F384BC, Traes_2BL_6382E3EFF, Traes_2BL_63C8E35E4, Traes_2BL_679D0F5EC, Traes_2BL_6A38C0C23, Traes_2BL_6D7E8D09A, Traes_2BL_6ED28B36A, Traes_2BL_72DA076191, Traes_2BL_7AADC06CE, Traes_2BL_7B8C3E668, Traes_2BL_7CE11ABB5, Traes_2BL_7D4DBA293,
Traes_2BL_7F9F8D481, Traes_2BL_84549CB3E, Traes_2BL_86887455D, Traes_2BL_8966330D2, Traes_2BL_8A124AF0E, Traes_2BL_8D58CFF161, Traes_2BL_8E669EFE8, Traes_2BL_8F9562EAD1, Traes_2BL_9078AFC5B1, Traes_2BL_919DD0DC3, Traes_2BL_9C5EE9AE7, Traes_2BL_9D2EFC2EB, Traes_2BL_A40E77BA6, Traes_2BL_A424DBD73, Traes_2BL_A69F6C5DF, Traes_2BL_A7C683674, Traes_2BL_ACB3018DD, Traes_2BL_B1883A8FA, Traes_2BL_B3FFF8623, Traes_2BL_BB6D33410, Traes_2BL_C085E7F9A, Traes_2BL_C38DC137A, Traes_2BL_C6677B603, Traes_2BL_C7C64DC95, Traes_2BL_C834427B5,
Traes_2BL_CB000A5B7, Traes_2BL_CB9F47BA0, Traes_2BL_CEDF4CB84, Traes_2BL_CEDF4CB841, Traes_2BL_D3FAA4D64, Traes_2BL_D48F5DDE61, Traes_2BL_D5AD46E97, Traes_2BL_D740F091E1, Traes_2BL_E02A83F66, Traes_2BL_E9D5E831F, Traes_2BL_EAB5C75F9, Traes_2BL_EADC17211, Traes_2BL_EF8A95C4C, Traes_2BL_F540313EE, Traes_2BL_F9C2B26ED, Traes_2BL_FAF0D3449, Traes_2BL_FB12A1AF8, Traes_2BL_FB78023C0, Traes_2BL_FCD2E3E79, Traes_2BL_FD6FA4C54, Traes_2BL_FF8002798, Traes_2BS_009718F07, Traes_2BS_01B85B617, Traes_2BS_06C68C4B2, Traes_2BS_0AE7A9CC21,
Traes_2BS_0EC53975A, Traes_2BS_1799F829C, Traes_2BS_17CB8852C, Traes_2BS_1AC0B9321, Traes_2BS_1BF51A71A, Traes_2BS_2317C066E, Traes_2BS_29B89DAB1, Traes_2BS_3379852DB, Traes_2BS_3379852DB1, Traes_2BS_39D7BADCD, Traes_2BS_40AB617BC, Traes_2BS_4288624B8, Traes_2BS_43C7643F7, Traes_2BS_44F785754, Traes_2BS_456235DA9, Traes_2BS_46DBCA71E, Traes_2BS_4758FA121, Traes_2BS_59B9718501, Traes_2BS_5A2E83BF6, Traes_2BS_5C64FC44A, Traes_2BS_5FA2FA954, Traes_2BS_602DCAD43, Traes_2BS_6402A1C57, Traes_2BS_64DC676E3, Traes_2BS_65A89094D,
Traes_2BS_65FFCC5D0, Traes_2BS_71A3DD006, Traes_2BS_796061F89, Traes_2BS_79A4D889F, Traes_2BS_7A9FD08C2, Traes_2BS_8020C6788, Traes_2BS_8060CD111, Traes_2BS_80806CA5F, Traes_2BS_84549CB3E, Traes_2BS_86D5019F6, Traes_2BS_86E55DCC8, Traes_2BS_88CF42F2E, Traes_2BS_8ECBAA413, Traes_2BS_9BC0AED8F, Traes_2BS_A1B9CDF8B, Traes_2BS_A2A09047F, Traes_2BS_A2AEB0E66, Traes_2BS_A392958FC, Traes_2BS_A715165B0, Traes_2BS_B1EDFD0BA, Traes_2BS_B2A83446F, Traes_2BS_B88CDE912, Traes_2BS_BAAC51CDF1, Traes_2BS_BC7099C57, Traes_2BS_C1C513A9F,
Traes_2BS_C8FB3060D, Traes_2BS_CD2BF6897, Traes_2BS_D2BACC63E, Traes_2BS_D747FCA76, Traes_2BS_D78228487, Traes_2BS_D7F40DF36, Traes_2BS_DDF26C784, Traes_2BS_E5A5144E0, Traes_2BS_E8D2BD66E, Traes_2BS_F82F6EB28, Traes_2BS_FAF0D3449, Traes_2BS_FC456664B, Traes_2BS_FCA111C09, Traes_2BS_FCA111C091, Traes_2BS_FDAB8452D, Traes_2BS_FDE08A6CB, Traes_2BS_FEE09DA62, Traes_2DL_00618F315, Traes_2DL_0085274CD, Traes_2DL_032C7FC8C, Traes_2DL_06C373049, Traes_2DL_07AA4B79F, Traes_2DL_091F48866, Traes_2DL_0A586B8EB, Traes_2DL_0D29B7C6B,
Traes_2DL_0D56DEDF8, Traes_2DL_0D933D88B, Traes_2DL_0F555772A, Traes_2DL_0F6CA6B24, Traes_2DL_1AE2A05E8, Traes_2DL_1DD4B1069, Traes_2DL_206B13F5A, Traes_2DL_219825195, Traes_2DL_227971FCE, Traes_2DL_247DDC7AE, Traes_2DL_24E852A6E, Traes_2DL_25A6307C3, Traes_2DL_2A1D45D02, Traes_2DL_2C1BC1E82, Traes_2DL_2E54F5CAE, Traes_2DL_34C291045, Traes_2DL_37A6AC027, Traes_2DL_3C4D6006D, Traes_2DL_3E4556DE9, Traes_2DL_3F7338024, Traes_2DL_41FF07F25, Traes_2DL_4233851FC, Traes_2DL_444AC51E1, Traes_2DL_45299D667, Traes_2DL_4617FA31D,
Traes_2DL_489577E46, Traes_2DL_48AE2A225, Traes_2DL_4B485A24E, Traes_2DL_4B8EB6417, Traes_2DL_4E3E6071D, Traes_2DL_4F35F027D, Traes_2DL_5F45AE348, Traes_2DL_61B54B8C5, Traes_2DL_6415B2691, Traes_2DL_68050749F, Traes_2DL_6D27A5C11, Traes_2DL_6F86A741D, Traes_2DL_776B9B786, Traes_2DL_7DD4A39D4, Traes_2DL_7E9061D5D, Traes_2DL_8787DCFD7, Traes_2DL_88C6B9C11, Traes_2DL_89552AB7D, Traes_2DL_8B4D0711E, Traes_2DL_8F186E758, Traes_2DL_9670ADDF8, Traes_2DL_972B38711, Traes_2DL_9741F75DC, Traes_2DL_9D04E28C3, Traes_2DL_A4E7299EA,
Traes_2DL_A63A5FB55, Traes_2DL_A86E54838, Traes_2DL_A876E723B, Traes_2DL_BB050F30C, Traes_2DL_C0E25AF0F, Traes_2DL_C29D744FC, Traes_2DL_C417E5A19, Traes_2DL_C589F34EC, Traes_2DL_CDE00B235, Traes_2DL_D3CB992DB, Traes_2DL_D4EDCF8BF, Traes_2DL_D523361C9, Traes_2DL_DA9025BEE, Traes_2DL_EB7115604, Traes_2DL_F0DAB64D5, Traes_2DL_F23E85139, Traes_2DL_F9DCC7A17, Traes_2DL_FC9E2C07B, Traes_2DS_060E6A525, Traes_2DS_0C55EE936, Traes_2DS_153405778, Traes_2DS_16311DD1A, Traes_2DS_16C5A535D, Traes_2DS_1772F1A6D, Traes_2DS_260F0CAEF,
Traes_2DS_2814FE4E1, Traes_2DS_2D3543D19, Traes_2DS_310CE3417, Traes_2DS_350CAA2A7, Traes_2DS_3A92B17F0, Traes_2DS_3D954C125, Traes_2DS_3DA7B5FC9, Traes_2DS_43C0C8BBD, Traes_2DS_43C7643F7, Traes_2DS_4D1345578, Traes_2DS_51CCC69F4, Traes_2DS_5C8A4D416, Traes_2DS_78EDA1A9E, Traes_2DS_7BED65ACC, Traes_2DS_820352BAD, Traes_2DS_82A20BC4A, Traes_2DS_863452C0F, Traes_2DS_87142B278, Traes_2DS_89505C191, Traes_2DS_896CA357F, Traes_2DS_914822564, Traes_2DS_92CD17C1F, Traes_2DS_936E3050F, Traes_2DS_A392958FC, Traes_2DS_A3D068B05,
Traes_2DS_A7B538273, Traes_2DS_AFE5727A7, Traes_2DS_B6872CB84, Traes_2DS_D6AD8E3ED, Traes_2DS_DD94DCFB7, Traes_2DS_E406E1A22, Traes_2DS_EA6FD3E36, Traes_2DS_EB3269FEE, Traes_2DS_F20630B9F, Traes_2DS_F24B59683, Traes_2DS_F8222E044, Traes_2DS_FA1BEED66, Traes_2DS_FAF0D3449, Traes_3AL_027E239A2, Traes_3AL_14A870402, Traes_3AL_14FC597EB, Traes_3AL_18B03D894, Traes_3AL_1953CF160, Traes_3AL_19A059FF8, Traes_3AL_1E22507C0, Traes_3AL_2FBCC6D4C, Traes_3AL_30B687320, Traes_3AL_31FF078A6, Traes_3AL_3DBFE1212, Traes_3AL_3E120EB98,
Traes_3AL_3FB414041, Traes_3AL_4190665DA, Traes_3AL_43C7643F7, Traes_3AL_46CCF61AA, Traes_3AL_4AA93738F, Traes_3AL_4E65415AC, Traes_3AL_4F4DDBD24, Traes_3AL_55EAB485F, Traes_3AL_5C68995FF, Traes_3AL_61AEDEA78, Traes_3AL_61D8E92DB, Traes_3AL_6242AEA71, Traes_3AL_667F559B8, Traes_3AL_695293D46, Traes_3AL_7A8D2C211, Traes_3AL_82A72D4D0, Traes_3AL_8356CCEDE, Traes_3AL_84549CB3E, Traes_3AL_8820A8666, Traes_3AL_89066EF1F, Traes_3AL_8C54529A8, Traes_3AL_8D5EB3C7F, Traes_3AL_9393861EC, Traes_3AL_94B08C0F8, Traes_3AL_9BB1C1A3B,
Traes_3AL_A0EEA170F, Traes_3AL_A392958FC, Traes_3AL_A5EE04388, Traes_3AL_A966AD43D, Traes_3AL_B83E0E774, Traes_3AL_BB47831B4, Traes_3AL_C25A482EB, Traes_3AL_C25CC8AB1, Traes_3AL_C58492242, Traes_3AL_CD509A316, Traes_3AL_CF48B3F4A, Traes_3AL_D207C9374, Traes_3AL_D2D34DED1, Traes_3AL_D6308ECE1, Traes_3AL_D7F09DA59, Traes_3AL_DABB2BA2D, Traes_3AL_DC4AE8C53, Traes_3AL_E38F7FBA0, Traes_3AL_EA7406452, Traes_3AL_EB6EB538B, Traes_3AL_F2429E204, Traes_3AL_FE8836E99, Traes_3AS_060D7B4F6, Traes_3AS_09868B9F5, Traes_3AS_126A04315,
Traes_3AS_2726024FE, Traes_3AS_2943E5667, Traes_3AS_30CF6661C, Traes_3AS_436632233, Traes_3AS_43C7643F7, Traes_3AS_45338DD83, Traes_3AS_49C9FC7DA, Traes_3AS_4F430404B, Traes_3AS_4FC310C78, Traes_3AS_51DCC3AC0, Traes_3AS_573E8AF74, Traes_3AS_5A6DECD2B, Traes_3AS_67064ECA9, Traes_3AS_77CBFA352, Traes_3AS_84549CB3E, Traes_3AS_8A02C5D7D, Traes_3AS_90405374C, Traes_3AS_9655CC2D8, Traes_3AS_A392958FC, Traes_3AS_A589DD92F, Traes_3AS_AA4DE445B, Traes_3AS_ABF6FCBC8, Traes_3AS_B16776F66, Traes_3AS_B99DE60B2, Traes_3AS_C082CDCFE,
Traes_3AS_CC6CD4CCD, Traes_3AS_D1B055CE7, Traes_3AS_D33613023, Traes_3AS_D66C16D3C, Traes_3AS_E18820916, Traes_3AS_E565C966D, Traes_3AS_E8F7CBED7, Traes_3AS_EC3C60CE1, Traes_3AS_F0657CDE7, Traes_3B_0CE8DFF67, Traes_3B_10713063A, Traes_3B_26920CDA2, Traes_3B_419B0A6A8, Traes_3B_419B0A6A81, Traes_3B_52B69A74C, Traes_3B_609299B5A, Traes_3B_609299B5A1, Traes_3B_65A89094D1, Traes_3B_65A89094D2, Traes_3B_6814689F5, Traes_3B_6DD211B7F, Traes_3B_749312AC6, Traes_3B_7F4348FC3, Traes_3B_91AED5BAA, Traes_3B_AACA397F7,
Traes_3B_B5F4D977C, Traes_3B_B8A2DB156, Traes_3B_C1600C632, Traes_3B_DC983057B, Traes_3B_E1131EA03, Traes_3B_FAF0D3449, Traes_3B_FAF0D34492, Traes_3DL_0B2AE70EE, Traes_3DL_0D96A37E61, Traes_3DL_15683BE36, Traes_3DL_2391180B3, Traes_3DL_25A975A85, Traes_3DL_25EDBD913, Traes_3DL_266169C52, Traes_3DL_2A54CFF32, Traes_3DL_2B2E85990, Traes_3DL_2D8B5D1AE, Traes_3DL_3351FF82A, Traes_3DL_33FB613EE, Traes_3DL_3855A187A, Traes_3DL_3DDC62C21, Traes_3DL_421F6D2AB, Traes_3DL_4874A43D4, Traes_3DL_49C5CCEE8, Traes_3DL_4C6CB54E0,
Traes_3DL_574C546E8, Traes_3DL_584B8704F, Traes_3DL_5E2342C78, Traes_3DL_65A89094D, Traes_3DL_69AE9A3C8, Traes_3DL_6F372866A, Traes_3DL_6F3E38967, Traes_3DL_73ACAB95C, Traes_3DL_7F2900E33, Traes_3DL_84549CB3E, Traes_3DL_8F53F1134, Traes_3DL_985147035, Traes_3DL_A392958FC, Traes_3DL_A7F0A1257, Traes_3DL_A9A607A62, Traes_3DL_AB4A0F30A, Traes_3DL_B169475E8, Traes_3DL_B6C03A64A, Traes_3DL_C2A3D3E31, Traes_3DL_C4603FF9C, Traes_3DL_CB7760E7B, Traes_3DL_CBD2F8833, Traes_3DL_D0CA6DF6E, Traes_3DL_D39B1A0B6, Traes_3DL_D6B679064,
Traes_3DL_DA04B5E16, Traes_3DL_DEFE2B70C, Traes_3DL_DF48B3591, Traes_3DL_EEAB7EFC1, Traes_3DL_F117C2D8C, Traes_3DL_F5A5680A5, Traes_3DL_FAF0D3449, Traes_3DL_FAF266424, Traes_3DL_FC3421573, Traes_3DS_00A49D2B7, Traes_3DS_0199678F2, Traes_3DS_024168739, Traes_3DS_0F9198100, Traes_3DS_1589098D3, Traes_3DS_15FC87938, Traes_3DS_32031084E, Traes_3DS_34A6FE309, Traes_3DS_3578A7244, Traes_3DS_37AFAA072, Traes_3DS_3BB012DAA, Traes_3DS_3DFB29905, Traes_3DS_45F59D037, Traes_3DS_4742163EB, Traes_3DS_491E8D7C4, Traes_3DS_4C6E1D03D,
Traes_3DS_521DEDF44, Traes_3DS_58BDC2A89, Traes_3DS_635A4DE04, Traes_3DS_65E79A98C, Traes_3DS_6A96C249A, Traes_3DS_6E0E0EC7D, Traes_3DS_70A69816D, Traes_3DS_78DA60ED4, Traes_3DS_7A9FDF4AD, Traes_3DS_8F5980793, Traes_3DS_962252476, Traes_3DS_9B89BAD5A, Traes_3DS_9C313E1BB, Traes_3DS_A392958FC, Traes_3DS_B63711861, Traes_3DS_C4451D518, Traes_3DS_C74F56379, Traes_3DS_CA50DF118, Traes_3DS_CB161F27C, Traes_3DS_D0C4A4656, Traes_3DS_D1031AFC6, Traes_3DS_D1E0EF163, Traes_3DS_D2A54EE71, Traes_3DS_D3ACC4F97, Traes_3DS_DDBD203CF,
Traes_3DS_E6577844A, Traes_3DS_EBBE6E76C, Traes_3DS_F163515C2, Traes_3DS_F49D75352, Traes_3DS_F6048CD91, Traes_3DS_FAF0D3449, Traes_3DS_FAF0D34491, Traes_3DS_FFFC7D55C, Traes_4AL_011B0645D, Traes_4AL_0129C8810, Traes_4AL_01616F95B, Traes_4AL_057F5D2E9, Traes_4AL_09739B069, Traes_4AL_0DEB90204, Traes_4AL_12A0DD222, Traes_4AL_1742DD439, Traes_4AL_17EE784F9, Traes_4AL_1983DA267, Traes_4AL_19DEC1CDA, Traes_4AL_1B7015F7C, Traes_4AL_1F5236412, Traes_4AL_1F52364121, Traes_4AL_205E88570, Traes_4AL_2416286BE, Traes_4AL_257914351,
Traes_4AL_28E188BF9, Traes_4AL_2C949D942, Traes_4AL_2DC5770BF, Traes_4AL_3EAB9CEC7, Traes_4AL_3EAB9CEC71, Traes_4AL_431EE720D, Traes_4AL_43C7643F7, Traes_4AL_4690A5BB7, Traes_4AL_48A716ECE, Traes_4AL_4C396387E, Traes_4AL_4DD2D3F7B, Traes_4AL_4EBA3F323, Traes_4AL_502C027ED, Traes_4AL_50CA3727C, Traes_4AL_552786FF7, Traes_4AL_56E1D1AA8, Traes_4AL_573E93FCC, Traes_4AL_58F89633A, Traes_4AL_61577E8B6, Traes_4AL_63621099F, Traes_4AL_65A89094D, Traes_4AL_66A7951AC, Traes_4AL_70C0204C2, Traes_4AL_715A84B4F, Traes_4AL_747A18E53,
Traes_4AL_74A0F59A6, Traes_4AL_74EE13BCF, Traes_4AL_76C555E93, Traes_4AL_84549CB3E, Traes_4AL_8B52D54FD, Traes_4AL_8BCE46958, Traes_4AL_9040C4CEB, Traes_4AL_94F7247F8, Traes_4AL_95F31D023, Traes_4AL_99A60A9FC, Traes_4AL_A392958FC, Traes_4AL_A8188635C, Traes_4AL_A91E46BDB, Traes_4AL_AAF133B4E, Traes_4AL_ADE3588FA, Traes_4AL_B14C0D73F, Traes_4AL_B1C5BD269, Traes_4AL_B33356E05, Traes_4AL_B97ABBF12, Traes_4AL_BDDA9E30C, Traes_4AL_C05CDAE1A, Traes_4AL_C0D282E5E, Traes_4AL_C3BFBE714, Traes_4AL_C6DDF9820, Traes_4AL_C77F4AD2A,
Traes_4AL_C98FC32FC, Traes_4AL_CAA85DA5F, Traes_4AL_D2A645B741, Traes_4AL_D34690DFF, Traes_4AL_D867856B8, Traes_4AL_DBAEA0892, Traes_4AL_DC1743E5E, Traes_4AL_DED61AE35, Traes_4AL_E1E33D866, Traes_4AL_E35BCBB0D, Traes_4AL_E47637735, Traes_4AL_F10E1A6EE, Traes_4AL_FAF0D3449, Traes_4AL_FCF107EEE, Traes_4AL_FFF29DF6B, Traes_4AS_0B56CEBD5, Traes_4AS_0DC4EC158, Traes_4AS_0FF98225C, Traes_4AS_19A60EA45, Traes_4AS_19FA06316, Traes_4AS_1A68F2C29, Traes_4AS_1EEC3AC50, Traes_4AS_21E5D9689, Traes_4AS_243421FB8, Traes_4AS_2CC9D8719,
Traes_4AS_30E426CCC, Traes_4AS_3C32B4B06, Traes_4AS_3D64BC0EF, Traes_4AS_3E11781FA, Traes_4AS_43C7643F7, Traes_4AS_620D02FAE, Traes_4AS_63D074127, Traes_4AS_707D51357, Traes_4AS_7E836A0E2, Traes_4AS_8028DF7BC, Traes_4AS_825733A47, Traes_4AS_8F8B908D3, Traes_4AS_9CDA229D8, Traes_4AS_9E5A45F1C, Traes_4AS_A392958FC, Traes_4AS_ADAE4B86D, Traes_4AS_ADAE4B86D1, Traes_4AS_ADAE4B86D2, Traes_4AS_ADAE4B86D3, Traes_4AS_AF4D76704, Traes_4AS_B180EE76C, Traes_4AS_B25B75944, Traes_4AS_BD2D9D94A, Traes_4AS_BE9625780, Traes_4AS_C55D3E410,
Traes_4AS_CCF802EF7, Traes_4AS_D45DE38D0, Traes_4AS_DF690B97B, Traes_4AS_E37A0792D, Traes_4AS_E4C988485, Traes_4AS_E68E89AEC, Traes_4AS_EC04D9E8A, Traes_4AS_EC1C28BCA, Traes_4AS_EC1C28BCA1, Traes_4AS_EC3ECC462, Traes_4AS_F0EE84BE6, Traes_4AS_F1B3DEB2E, Traes_4AS_FA01CAD15, Traes_4AS_FAF0D3449, Traes_4BL_03873D07C, Traes_4BL_09F303BBB, Traes_4BL_0F72E76F1, Traes_4BL_111461502, Traes_4BL_2C839830E, Traes_4BL_30DAAFF6A, Traes_4BL_30DF28795, Traes_4BL_4001B2F29, Traes_4BL_413C72B37, Traes_4BL_4147F47BA, Traes_4BL_416DA8A03,
Traes_4BL_42B1EAD16, Traes_4BL_430501C10, Traes_4BL_43C7643F7, Traes_4BL_4DB9F4DFF, Traes_4BL_4E4466B13, Traes_4BL_50036DC8D, Traes_4BL_513ACE4F3, Traes_4BL_51CB77408, Traes_4BL_5664064B6, Traes_4BL_5F08C2BBF, Traes_4BL_65A89094D, Traes_4BL_6A7577791, Traes_4BL_6C3CCAEED, Traes_4BL_6E9F1E18F, Traes_4BL_6FDCC8F1E, Traes_4BL_74AFCFF05, Traes_4BL_796C0E113, Traes_4BL_7B6A54402, Traes_4BL_7BB535B69, Traes_4BL_7C94AFC28, Traes_4BL_7D82EE2E5, Traes_4BL_7E9E3A389, Traes_4BL_84AF7ABD3, Traes_4BL_85FA0FC2C, Traes_4BL_8D52C046B,
Traes_4BL_921204D66, Traes_4BL_9558D9CDF1, Traes_4BL_99935F090, Traes_4BL_9CEB6088F, Traes_4BL_A392958FC, Traes_4BL_AA84A8CE0, Traes_4BL_AF295C71B, Traes_4BL_B1F85004D, Traes_4BL_B49C2A51C, Traes_4BL_B5F347660, Traes_4BL_B97FBFA90, Traes_4BL_BB500A981, Traes_4BL_C3F41C738, Traes_4BL_C509F7002, Traes_4BL_CA6FEFCE3, Traes_4BL_CB29C15C5, Traes_4BL_CE91DFE45, Traes_4BL_D19390F6D, Traes_4BL_D47A234C9, Traes_4BL_D79F55700, Traes_4BL_DB9065001, Traes_4BL_DF7005D5C, Traes_4BL_E3F18AE5F, Traes_4BL_E45D5B44C, Traes_4BL_E7412B297,
Traes_4BL_EFFA96D15, Traes_4BL_F6781000E, Traes_4BL_F68753702, Traes_4BL_F7C734D2D, Traes_4BL_F8586F807, Traes_4BL_F8586F8071, Traes_4BL_F8D6B2C2B, Traes_4BL_FFD39699C, Traes_4BS_067D197F2, Traes_4BS_11E8E046F, Traes_4BS_13963DD3D, Traes_4BS_23B3F9BB5, Traes_4BS_317F1D8A8, Traes_4BS_3DC4BC5BF, Traes_4BS_4ACC4E236, Traes_4BS_5222C50FC, Traes_4BS_59715D886, Traes_4BS_5EC01BC81, Traes_4BS_65A89094D, Traes_4BS_6A3B1EE78, Traes_4BS_6D7291BB5, Traes_4BS_6EAD366CD, Traes_4BS_73877C61B, Traes_4BS_74A9C6245, Traes_4BS_7B93959FF,
Traes_4BS_87A9FE560, Traes_4BS_9719BE69C, Traes_4BS_9B7EED6CC, Traes_4BS_A392958FC, Traes_4BS_A44878884, Traes_4BS_AAD6CD6B8, Traes_4BS_AE5C08D90, Traes_4BS_B2A83446F, Traes_4BS_B5419CFA8, Traes_4BS_B80C7A1FE, Traes_4BS_C13087C5D, Traes_4BS_C7DFDD9E2, Traes_4BS_CDA2831E0, Traes_4BS_D051B4D0F, Traes_4BS_D325D8F34, Traes_4BS_D9A4219F2, Traes_4BS_DB47471FB, Traes_4BS_E4C21B153, Traes_4BS_EC17C2249, Traes_4BS_FC1DB7643, Traes_4BS_FE55994BB, Traes_4BS_FF789DFE2, Traes_4BS_FFF12BA9E, Traes_4DL_02FA951AF, Traes_4DL_033A2D3BC,
Traes_4DL_08BACD57F, Traes_4DL_144856316, Traes_4DL_16012D6C5, Traes_4DL_17C00A242, Traes_4DL_1CD52C64C, Traes_4DL_22E8337FC, Traes_4DL_2FB4B910F, Traes_4DL_3B4E92F73, Traes_4DL_3E4AD3406, Traes_4DL_42EA23191, Traes_4DL_43C7643F7, Traes_4DL_441AD0ABA, Traes_4DL_46C17FA89, Traes_4DL_49C49BF3F, Traes_4DL_4CEB3B04C, Traes_4DL_5578D74E1, Traes_4DL_58713B695, Traes_4DL_59403BAF9, Traes_4DL_5B3B57371, Traes_4DL_5BF5D3B8F, Traes_4DL_5CDD7C1D3, Traes_4DL_623532BDA, Traes_4DL_65A89094D, Traes_4DL_6E3AAF9E2, Traes_4DL_6F717C706,
Traes_4DL_711072313, Traes_4DL_7EDAAB6BC, Traes_4DL_8EA116D9E, Traes_4DL_B1B379CB5, Traes_4DL_B39DDFB61, Traes_4DL_B4FCBCF78, Traes_4DL_B6D07DC29, Traes_4DL_CA4C446CE, Traes_4DL_CC2F5925C, Traes_4DL_DC62BBBEB, Traes_4DL_E4A97A992, Traes_4DL_E51BEE8F2, Traes_4DL_ED33A8070, Traes_4DL_ED5C83DE4, Traes_4DL_EE41726EA, Traes_4DL_F6EE422FA, Traes_4DL_F76C729C5, Traes_4DL_F822F371E, Traes_4DL_FAF0D3449, Traes_4DL_FB86211A2, Traes_4DL_FEBFDE990, Traes_4DS_04ED33952, Traes_4DS_062D04049, Traes_4DS_12AC132C6, Traes_4DS_1B81C4B96,
Traes_4DS_25B60FDAA, Traes_4DS_27BD74521, Traes_4DS_28E6C4F21, Traes_4DS_2A1467740, Traes_4DS_384510F05, Traes_4DS_3E68DA401, Traes_4DS_3E68DA4011, Traes_4DS_3E68DA4012, Traes_4DS_3E68DA4013, Traes_4DS_42A657188, Traes_4DS_43C7643F7, Traes_4DS_4CF7C00FE, Traes_4DS_5363FAB85, Traes_4DS_54CE7EA5E, Traes_4DS_56FBA9FD6, Traes_4DS_5AAF38D73, Traes_4DS_62AC02738, Traes_4DS_63EC77F8B, Traes_4DS_6CAAB052A, Traes_4DS_6E967C582, Traes_4DS_7D5BC5926, Traes_4DS_7DF55BA13, Traes_4DS_84549CB3E, Traes_4DS_8D68714BE, Traes_4DS_92795CFC91,
Traes_4DS_9F67A5263, Traes_4DS_A0186B942, Traes_4DS_A092344DC, Traes_4DS_A31760D9D, Traes_4DS_A392958FC, Traes_4DS_AD9285C66, Traes_4DS_AF2E3D847, Traes_4DS_AFE4F1440, Traes_4DS_B1A4FC5AD, Traes_4DS_B64CF5468, Traes_4DS_BEE8271EE, Traes_4DS_C4873CB9E, Traes_4DS_C6551FACC, Traes_4DS_C917B7464, Traes_4DS_D10D14E78, Traes_4DS_D26240C48, Traes_4DS_D70B7A2B8, Traes_4DS_E1180A6E5, Traes_4DS_E2AFEFB98, Traes_4DS_F2B0880C2, Traes_5AL_13F2BD5AF, Traes_5AL_1E87C0342, Traes_5AL_209FB3EAD, Traes_5AL_27FB6BB0C, Traes_5AL_29A23B5D9,
Traes_5AL_2B25AD58F, Traes_5AL_30E203667, Traes_5AL_317F1D8A8, Traes_5AL_31CDB68F2, Traes_5AL_32A81F167, Traes_5AL_3335F31D2, Traes_5AL_3C4D76D91, Traes_5AL_40E852E9E, Traes_5AL_424A8B6A0, Traes_5AL_43C7643F7, Traes_5AL_43C7643F71, Traes_5AL_4BF22D465, Traes_5AL_4FF33D496, Traes_5AL_504E6CF1F, Traes_5AL_63F3CF30A, Traes_5AL_71D87E581, Traes_5AL_7CB0577FC, Traes_5AL_802C1113C, Traes_5AL_8289D7825, Traes_5AL_8F16AB90F, Traes_5AL_911C183D4, Traes_5AL_92DEAA86D, Traes_5AL_95F17EB07, Traes_5AL_9A94D5B90, Traes_5AL_A041A47C4
